Glycine biosynthesis in Poriferisphaera corsica

Class: Amino-acid biosynthesis. Proteins placed by automatic annotation (unreviewed entries).

Sub-pathway: glycine from L-serine
Step 1 of 1: glycine hydroxymethyltransferase (EC 2.1.2.1). Genes: glyA (KS4_11490, A0A517YS93)
  (6R)-5,10-methylene-5,6,7,8-tetrahydrofolate + glycine + H2O = (6S)-5,6,7,8-tetrahydrofolate + L-serine [RHEA:15481]
